A KEGG organism pathway
Organism: Caretta caretta (Loggerhead turtle) (Eukaryotes > Animals > Reptiles > Testudines)
Genes are placed on KEGG's reference pathway by orthology. The organism may not use every step.

Reaction sequence 1
(1) Palmitoyl-CoA => 3-Dehydrosphinganine. Palmitoyl-CoA + L-Serine <=> 3-Dehydrosphinganine + CoA + CO2 (R01281, EC 2.3.1.50). Catalysed by serine palmitoyltransferase: SPTLC3 (125634931), SPTLC1 (125636716), SPTLC2 (125637875).
(2) 3-Dehydrosphinganine => Sphinganine. Sphinganine + NADP+ <=> 3-Dehydrosphinganine + NADPH + H+ (R02978, EC 1.1.1.102). Catalysed by 3-dehydrosphinganine reductase: KDSR (125632067).
(3) Sphinganine => Dihydroceramide. Acyl-CoA + Sphinganine <=> CoA + Dihydroceramide (R06517, EC 2.3.1.291, 2.3.1.297, 2.3.1.298, 2.3.1.299). Catalysed by sphingoid base N-stearoyltransferase: CERS1 (125627284); sphingoid base N-palmitoyltransferase: CERS5 (125627787), CERS6 (125644896); very-long-chain ceramide synthase: CERS2 (125625561); very-long-chain ceramide synthase / ultra-long-chain ceramide synthase: CERS3 (125643716).
(4) Dihydroceramide => N-Acylsphingosine. Dihydroceramide + 2 Ferrocytochrome b5 + Oxygen + 2 H+ <=> N-Acylsphingosine + 2 Ferricytochrome b5 + 2 H2O (R06519, EC 1.14.19.17). Catalysed by sphingolipid 4-desaturase/C4-monooxygenase: 125628027, DEGS1 (125633674), DEGS2 (125638123).
(5) N-Acylsphingosine => Sphingosine. N-Acylsphingosine + H2O <=> Fatty acid + Sphingosine (R01494, EC 3.5.1.23). Catalysed by alkaline ceramidase: ACER1 (125627218), ACER2 (125636673); acid ceramidase: ASAH1 (125635857); neutral ceramidase: 125640380.

Reaction sequence 2
(1) N-Acylsphingosine => Glucosylceramide. UDP-glucose + N-Acylsphingosine <=> UDP + Glucosylceramide (R01497, EC 2.4.1.80). Catalysed by ceramide glucosyltransferase: UGCG (125637060).
(2) Glucosylceramide => Lactosylceramide. Glucosylceramide + UDP-alpha-D-galactose <=> Lactosylceramide + UDP (R03354, EC 2.4.1.274). Catalysed by beta-1,4-galactosyltransferase 6: B4GALT6 (125632404); beta-1,4-galactosyltransferase 5: B4GALT5 (125622110).

Reaction sequence 3
(1) Sphingosine => Sphingosine 1-phosphate. Sphingosine + ATP <=> Sphingosine 1-phosphate + ADP (R01926, EC 2.7.1.91). Catalysed by sphingosine kinase: SPHK1 (125621363), SPHK2 (125627940).
(2) Sphingosine 1-phosphate => Ethanolamine phosphate. Sphingosine 1-phosphate <=> Ethanolamine phosphate + Hexadecenal (R06516, EC 4.1.2.27). Catalysed by sphinganine-1-phosphate aldolase: SGPL1 (125640123).

Reaction sequence 4
(1) N-Acylsphingosine => Galactosylceramide. UDP-alpha-D-galactose + N-Acylsphingosine <=> UDP + Galactosylceramide (R01500, EC 2.4.1.47). Catalysed by ceramide galactosyltransferase: UGT8 (125635522), 125640339.
(2) Galactosylceramide => Sulfatide. 3'-Phosphoadenylyl sulfate + Galactosylceramide <=> Adenosine 3',5'-bisphosphate + Sulfatide (R04017, EC 2.8.2.11). Catalysed by galactosylceramide sulfotransferase: GAL3ST1 (125623008), 125627405.
(3) New starting compound: 1-Alkyl-2-acylglycerol => Galactosyl-1-alkyl-2-acylglycerol. 1-Alkyl-2-acylglycerol + UDP-alpha-D-galactose <=> Galactosyl-1-alkyl-2-acylglycerol + UDP (R10804, EC 2.4.1.47). Catalysed by ceramide galactosyltransferase: UGT8, 125640339.
(4) Galactosyl-1-alkyl-2-acylglycerol => Seminolipid. 3'-Phosphoadenylyl sulfate + Galactosyl-1-alkyl-2-acylglycerol <=> Adenosine 3',5'-bisphosphate + Seminolipid (R10805, EC 2.8.2.11). Catalysed by galactosylceramide sulfotransferase: GAL3ST1, 125627405.

Further reactions
  Dihydroceramide => Sphinganine. Dihydroceramide + H2O <=> Fatty acid + Sphinganine (R06518, EC 3.5.1.23). Catalysed by dihydroceramidase: ACER3 (125632260); acid ceramidase: ASAH1; neutral ceramidase: 125640380.
  Sphinganine => Sphinganine 1-phosphate. ATP + Sphinganine <=> ADP + Sphinganine 1-phosphate (R02976, EC 2.7.1.91). Catalysed by sphingosine kinase: SPHK1, SPHK2.
  Sphinganine 1-phosphate => Ethanolamine phosphate. Sphinganine 1-phosphate <=> Ethanolamine phosphate + Hexadecanal (R02464, EC 4.1.2.27). Catalysed by sphinganine-1-phosphate aldolase: SGPL1.
  Sphinganine 1-phosphate => Sphinganine. Sphinganine 1-phosphate + H2O <=> Sphinganine + Orthophosphate (R06520, EC 3.1.3.4). Catalysed by phospholipid phosphatase: PLPP2 (125627083), 125627713, PLPP1 (125637294), PLPP3 (125641403); sphingosine-1-phosphate phosphatase 1: SGPP1 (125638565); sphingosine-1-phosphate phosphotase 2: SGPP2 (125642928).
  Phytoceramide => Phytosphingosine. Phytoceramide + H2O <=> Fatty acid + Phytosphingosine (R06528, EC 3.5.1.23). Catalysed by acid ceramidase: ASAH1; neutral ceramidase: 125640380.
  N-Acylsphingosine => Ceramide 1-phosphate. ATP + N-Acylsphingosine <=> ADP + Ceramide 1-phosphate (R01495, EC 2.7.1.138). Catalysed by ceramide kinase: 125628488, CERK (125630388).
  Ceramide 1-phosphate => N-Acylsphingosine. Ceramide 1-phosphate + H2O <=> N-Acylsphingosine + Orthophosphate (R06522, EC 3.1.3.4). Catalysed by phospholipid phosphatase: PLPP2, 125627713, PLPP1, PLPP3; sphingosine-1-phosphate phosphatase 1: SGPP1; sphingosine-1-phosphate phosphotase 2: SGPP2.
  Galactosylceramide => N-Acylsphingosine. Galactosylceramide + H2O <=> D-Galactose + N-Acylsphingosine (R03617, EC 3.2.1.46). Catalysed by galactosylceramidase: GALC (125637845).
  Sphingomyelin => N-Acylsphingosine. Sphingomyelin + H2O <=> N-Acylsphingosine + Choline phosphate (R02541, EC 3.1.4.12). Catalysed by sphingomyelin phosphodiesterase: SMPD1 (125638538); sphingomyelin phosphodiesterase 2: SMPD2 (125625247); sphingomyelin phosphodiesterase 3: 125630879, SMPD3 (125645268); sphingomyelin phosphodiesterase 4: SMPD4 (125623010); ectonucleotide pyrophosphatase/phosphodiesterase family member 7: ENPP7 (125621225), 125644047.
  N-Acylsphingosine <=> Sphingomyelin. N-Acylsphingosine + Phosphatidylcholine <=> Sphingomyelin + 1,2-Diacyl-sn-glycerol (R08969, EC 2.7.8.27). Catalysed by sphingomyelin synthase / ceramide phosphoethanolamine synthase / phosphatidylethanolamine phospholipase C: SGMS2 (125635698), SGMS1 (125639563).
  N-Acylsphingosine => Ceramide phosphoethanolamine. Phosphatidylethanolamine + N-Acylsphingosine <=> Ceramide phosphoethanolamine + 1,2-Diacyl-sn-glycerol (R13541, EC 2.7.8.48). Catalysed by sphingomyelin synthase / ceramide phosphoethanolamine synthase / phosphatidylethanolamine phospholipase C: SGMS2, SGMS1; ceramide phosphoethanolamine synthase / phosphatidylethanolamine phospholipase C: SAMD8 (125639623).
  Digalactosylceramide => Galactosylceramide. Digalactosylceramide + H2O <=> Galactosylceramide + D-Galactose (R04019, EC 3.2.1.22). Catalysed by alpha-galactosidase: GLA (125642262).
  Sulfatide => Galactosylceramide. Sulfatide + H2O <=> Galactosylceramide + Sulfate (R04856, EC 3.1.6.8). Catalysed by arylsulfatase A: ARSA (125623926).
  Digalactosylceramide => Digalactosylceramide sulfate. 3'-Phosphoadenylyl sulfate + Digalactosylceramide <=> Adenosine 3',5'-bisphosphate + Digalactosylceramide sulfate (R05105, EC 2.8.2.11). Catalysed by galactosylceramide sulfotransferase: GAL3ST1, 125627405.
  Sphingosine => N-Acylsphingosine. Acyl-CoA + Sphingosine <=> CoA + N-Acylsphingosine (R01496, EC 2.3.1.291, 2.3.1.297, 2.3.1.298, 2.3.1.299). Catalysed by sphingoid base N-stearoyltransferase: CERS1; sphingoid base N-palmitoyltransferase: CERS5, CERS6; very-long-chain ceramide synthase: CERS2; very-long-chain ceramide synthase / ultra-long-chain ceramide synthase: CERS3.
  Sphingosine => Psychosine. UDP-alpha-D-galactose + Sphingosine <=> UDP + Psychosine (R01928, EC 2.4.1.47). Catalysed by ceramide galactosyltransferase: UGT8, 125640339.
  Psychosine => Sphingosine. Psychosine + H2O <=> D-Galactose + Sphingosine (R13179, EC 3.2.1.46). Catalysed by galactosylceramidase: GALC.
  Glucosylceramide => N-Acylsphingosine. Glucosylceramide + H2O <=> D-Glucose + N-Acylsphingosine (R01498, EC 3.2.1.45). Catalysed by glucosylceramidase: GBA1 (125625919), 125625922; non-lysosomal glucosylceramidase: GBA2 (125629288).
  Lactosylceramide => Glucosylceramide. Lactosylceramide + H2O <=> Glucosylceramide + D-Galactose (R03355, EC 3.2.1.23). Catalysed by beta-galactosidase: GLB1 (125631760).
  Lactosylceramide => Lactosylceramide sulfate. 3'-Phosphoadenylyl sulfate + Lactosylceramide <=> Adenosine 3',5'-bisphosphate + Lactosylceramide sulfate (R12960, EC 2.8.2.11). Catalysed by galactosylceramide sulfotransferase: GAL3ST1, 125627405.
  Lactosylceramide sulfate => Lactosylceramide. Lactosylceramide sulfate + H2O <=> Lactosylceramide + Sulfate (R12961, EC 3.1.6.8). Catalysed by arylsulfatase A: ARSA.
  Lactosylceramide sulfate => Gangliotriaosylceramide-II3 sulfate. UDP-N-acetyl-D-galactosamine + Lactosylceramide sulfate <=> UDP + Gangliotriaosylceramide-II3 sulfate (R12962, EC 2.4.1.92). Catalysed by (N-Acetylneuraminyl)-galactosylglucosylceramide N-acetylgalactosaminyltransferase: B4GALNT1 (125627745).
  Gangliotriaosylceramide-II3 sulfate => Lactosylceramide sulfate. Gangliotriaosylceramide-II3 sulfate + H2O <=> Lactosylceramide sulfate + N-Acetyl-D-galactosamine (R12963, EC 3.2.1.52). Catalysed by hexosaminidase: HEXB (125637437), HEXA (125644235).
  Sphingosine 1-phosphate => Sphingosine. Sphingosine 1-phosphate + H2O <=> Sphingosine + Orthophosphate (R06521, EC 3.1.3.4). Catalysed by phospholipid phosphatase: PLPP2, 125627713, PLPP1, PLPP3; sphingosine-1-phosphate phosphatase 1: SGPP1; sphingosine-1-phosphate phosphotase 2: SGPP2.
  GM4 => Galactosylceramide. Galactosylceramide + N-Acetylneuraminate <=> GM4 + H2O (R04018, EC 3.2.1.18). Catalysed by sialidase-1: NEU1 (125621001); sialidase-2/3/4: NEU3 (125631795), NEU2 (125642541), NEU4 (125642879).
  Globoside => alpha-D-Galactosyl-(1->4)-beta-D-galactosyl-(1->4)-beta-D-glucosyl-(1<->1)-ceramide. alpha-D-Galactosyl-(1->4)-beta-D-galactosyl-(1->4)-beta-D-glucosyl-(1<->1)-ceramide + N-Acetyl-D-galactosamine <=> Globoside + H2O (R04184, EC 3.2.1.52). Catalysed by hexosaminidase: HEXB, HEXA.
  alpha-D-Galactosyl-(1->4)-beta-D-galactosyl-(1->4)-beta-D-glucosyl-(1<->1)-ceramide => Lactosylceramide. alpha-D-Galactosyl-(1->4)-beta-D-galactosyl-(1->4)-beta-D-glucosyl-(1<->1)-ceramide + H2O <=> D-Galactose + Lactosylceramide (R03618, EC 3.2.1.22). Catalysed by alpha-galactosidase: GLA.
  D-Galactosyl-N-acetyl-D-galactosaminyl-(N-acetylneuraminyl)-D-galactosyl-D-glucosylceramide => N-Acetyl-D-galactosaminyl-(N-acetylneuraminyl)-D-galactosyl-D-glucosylceramide. D-Galactosyl-N-acetyl-D-galactosaminyl-(N-acetylneuraminyl)-D-galactosyl-D-glucosylceramide + H2O <=> N-Acetyl-D-galactosaminyl-(N-acetylneuraminyl)-D-galactosyl-D-glucosylceramide + D-Galactose (R04633, EC 3.2.1.23). Catalysed by beta-galactosidase: GLB1.
  N-Acetyl-D-galactosaminyl-(N-acetylneuraminyl)-D-galactosyl-D-glucosylceramide => GM3. N-Acetyl-D-galactosaminyl-(N-acetylneuraminyl)-D-galactosyl-D-glucosylceramide + H2O <=> GM3 + N-Acetyl-D-galactosamine (R04586, EC 3.2.1.52). Catalysed by hexosaminidase: HEXB, HEXA.
  GM3 => Lactosylceramide. Lactosylceramide + N-Acetylneuraminate <=> GM3 + H2O (R03491, EC 3.2.1.18). Catalysed by sialidase-1: NEU1; sialidase-2/3/4: NEU3, NEU2, NEU4.
  GA1 => GA2. GA1 + H2O <=> GA2 + D-Galactose (R05112, EC 3.2.1.23). Catalysed by beta-galactosidase: GLB1.
  GA2 => Lactosylceramide. GA2 + H2O <=> Lactosylceramide + N-Acetyl-D-galactosamine (R03492, EC 3.2.1.52). Catalysed by hexosaminidase: HEXB, HEXA.
  D-Glucosylsphingosine => Sphingosine. D-Glucosylsphingosine + H2O <=> D-Glucose + Sphingosine (R13178, EC 3.2.1.45). Catalysed by glucosylceramidase: GBA1, 125625922; non-lysosomal glucosylceramidase: GBA2.

Other genes on the map
  125640046: prosaposin-like isoform X1 [K12382]
  PSAP (125640047): prosaposin-like [K12382]
  GM2A (125640975): ganglioside GM2 activator [K12383]

This pathway is Sphingolipid metabolism - Caretta caretta (Loggerhead turtle).
KEGG pathway ccay00600
Class: Metabolism > Lipid metabolism

Modules complete in this genome
  Lactosylceramide biosynthesis (M00066)
  Sphingosine biosynthesis (M00099)
  Sphingosine degradation (M00100)
  Sulfoglycolipids biosynthesis, ceramide/1-alkyl-2-acylglycerol => sulfatide/seminolipid (M00067)
  Ceramide biosynthesis (M00094)
